Organism: Inquilinus limosus. Proteins placed by automatic annotation (unreviewed entries).

Sub-pathway: (S)-tetrahydrodipicolinate from L-aspartate
Step 1 of 4: aspartate kinase (EC 2.7.2.4). Genes: BWR60_27360 (A0A211ZFG7)
  L-aspartate + ATP = 4-phospho-L-aspartate + ADP [RHEA:23776]
Step 2 of 4: aspartate-semialdehyde dehydrogenase (EC 1.2.1.11). Genes: asd (BWR60_33265, A0A211Z046), asd (BWR60_30145, A0A211ZBP7)
  L-aspartate 4-semialdehyde + phosphate + NADP(+) = 4-phospho-L-aspartate + NADPH + H(+) [RHEA:24284]
Step 3 of 4: 4-hydroxy-tetrahydrodipicolinate synthase (EC 4.3.3.7). Genes: dapA (BWR60_29055, A0A211ZEK5), dapA (BWR60_08235, A0A211ZR47)
  L-aspartate 4-semialdehyde + pyruvate = (2S,4S)-4-hydroxy-2,3,4,5-tetrahydrodipicolinate + H2O + H(+) [RHEA:34171]
Step 4 of 4: 4-hydroxy-tetrahydrodipicolinate reductase (EC 1.17.1.8). Genes: dapB (BWR60_14005, A0A211ZN40)
  (S)-2,3,4,5-tetrahydrodipicolinate + NADP(+) + H2O = (2S,4S)-4-hydroxy-2,3,4,5-tetrahydrodipicolinate + NADPH + H(+) [RHEA:35331]
  (S)-2,3,4,5-tetrahydrodipicolinate + NAD(+) + H2O = (2S,4S)-4-hydroxy-2,3,4,5-tetrahydrodipicolinate + NADH + H(+) [RHEA:35323]

Sub-pathway: LL-2,6-diaminopimelate from (S)-tetrahydrodipicolinate (succinylase route)
Step 1 of 3: 2,3,4,5-tetrahydropyridine-2,6-dicarboxylate N-succinyltransferase (EC 2.3.1.117). Genes: dapD (BWR60_34600, A0A211YV57)
  (S)-2,3,4,5-tetrahydrodipicolinate + succinyl-CoA + H2O = (S)-2-succinylamino-6-oxoheptanedioate + CoA [RHEA:17325]
Step 3 of 3: succinyl-diaminopimelate desuccinylase (EC 3.5.1.18). Genes: dapE (BWR60_25315, A0A211ZGC2), BWR60_04720 (A0A211ZT19)
  N-succinyl-(2S,6S)-2,6-diaminopimelate + H2O = (2S,6S)-2,6-diaminopimelate + succinate [RHEA:22608]

Sub-pathway: DL-2,6-diaminopimelate from LL-2,6-diaminopimelate
Step 1 of 1: diaminopimelate epimerase (EC 5.1.1.7). Genes: dapF (BWR60_11975, A0A211ZNY1)
  (2S,6S)-2,6-diaminopimelate = meso-2,6-diaminopimelate [RHEA:15393]

Sub-pathway: L-lysine from DL-2,6-diaminopimelate
Step 1 of 1: diaminopimelate decarboxylase (EC 4.1.1.20). Genes: lysA (BWR60_26435, A0A211ZFU2)
  meso-2,6-diaminopimelate + H(+) = L-lysine + CO2 [RHEA:15101]

Pathway: L-lysine biosynthesis via DAP pathway (amino-acid biosynthesis) in Inquilinus limosus.
